A KEGG organism pathway
Organism: Pantoea dispersa (Prokaryotes > Bacteria > Enterobacteria > Pantoea)
Derived from the reference map by orthology, which does not show that the pathway is active here.
Only part of this genome's gene assignments is listed here.

Reaction sequence 1 (genes listed for only part of it):
Step 1: UDP-N-acetyl-alpha-D-glucosamine => UDP-3-O-(3-hydroxytetradecanoyl)-N-acetylglucosamine. (3R)-3-Hydroxytetradecanoyl-[acyl-carrier protein] + UDP-N-acetyl-alpha-D-glucosamine <=> Acyl-carrier protein + UDP-3-O-(3-hydroxytetradecanoyl)-N-acetylglucosamine (R04567, EC 2.3.1.129). Catalysed by UDP-N-acetylglucosamine acyltransferase: lpxA (KFZ74_16130).
Step 2: UDP-3-O-(3-hydroxytetradecanoyl)-N-acetylglucosamine => UDP-3-O-(3-hydroxytetradecanoyl)-D-glucosamine. UDP-3-O-(3-hydroxytetradecanoyl)-N-acetylglucosamine + H2O <=> UDP-3-O-(3-hydroxytetradecanoyl)-D-glucosamine + Acetate (R04587, EC 3.5.1.108). Catalysed by UDP-3-O-[3-hydroxymyristoyl] N-acetylglucosamine deacetylase: lpxC (KFZ74_16530).
Step 3: UDP-3-O-(3-hydroxytetradecanoyl)-D-glucosamine => UDP-2,3-bis(3-hydroxytetradecanoyl)glucosamine. UDP-3-O-(3-hydroxytetradecanoyl)-D-glucosamine + (3R)-3-Hydroxytetradecanoyl-[acyl-carrier protein] <=> UDP-2,3-bis(3-hydroxytetradecanoyl)glucosamine + Acyl-carrier protein (R04550, EC 2.3.1.191). Catalysed by UDP-3-O-[3-hydroxymyristoyl] glucosamine N-acyltransferase: lpxD (KFZ74_16140).
Step 4: UDP-2,3-bis(3-hydroxytetradecanoyl)glucosamine => Lipid X. Reaction R04549.
Step 5: UDP-2,3-bis(3-hydroxytetradecanoyl)glucosamine + Lipid X => Lipid A disaccharide. UDP-2,3-bis(3-hydroxytetradecanoyl)glucosamine + Lipid X <=> UDP + Lipid A disaccharide (R04606, EC 2.4.1.182). Catalysed by lipid-A-disaccharide synthase: lpxB (KFZ74_16125).
Step 6: Lipid A disaccharide => 2,3,2'3'-Tetrakis(3-hydroxytetradecanoyl)-D-glucosaminyl-1,6-beta-D-glucosamine 1,4'-bisphosphate. ATP + Lipid A disaccharide <=> ADP + 2,3,2'3'-Tetrakis(3-hydroxytetradecanoyl)-D-glucosaminyl-1,6-beta-D-glucosamine 1,4'-bisphosphate (R04657, EC 2.7.1.130). Catalysed by tetraacyldisaccharide 4'-kinase: lpxK (KFZ74_13155).
Step 7: 2,3,2'3'-Tetrakis(3-hydroxytetradecanoyl)-D-glucosaminyl-1,6-beta-D-glucosamine 1,4'-bisphosphate => 3-Deoxy-D-manno-octulosonyl-lipid IV(A). 2,3,2'3'-Tetrakis(3-hydroxytetradecanoyl)-D-glucosaminyl-1,6-beta-D-glucosamine 1,4'-bisphosphate + CMP-3-deoxy-D-manno-octulosonate <=> 3-Deoxy-D-manno-octulosonyl-lipid IV(A) + CMP (R04658, EC 2.4.99.12). Catalysed by 3-deoxy-D-manno-octulosonic-acid transferase: waaA (KFZ74_19360).
Step 8: 3-Deoxy-D-manno-octulosonyl-lipid IV(A) => KDO2-lipid IVA. 3-Deoxy-D-manno-octulosonyl-lipid IV(A) + CMP-3-deoxy-D-manno-octulosonate <=> KDO2-lipid IVA + CMP (R05074, EC 2.4.99.13). Catalysed by 3-deoxy-D-manno-octulosonic-acid transferase: waaA.
Step 9: KDO2-lipid IVA => Lauroyl-KDO2-lipid IV(A). Reaction R05146.
Step 10: Lauroyl-KDO2-lipid IV(A) => KDO2-lipid A. Tetradecanoyl-[acp] + Lauroyl-KDO2-lipid IV(A) <=> KDO2-lipid A + Acyl-carrier protein (R05075, EC 2.3.1.243). Catalysed by lauroyl-Kdo2-lipid IVA myristoyltransferase: lpxM (KFZ74_09325).

Further reactions:
* 1-Dephospho-KDO2-lipid A => 1-PEtN-KDO2-lipid A. Phosphatidylethanolamine + 1-Dephospho-KDO2-lipid A <=> Diacylglycerol + 1-PEtN-KDO2-lipid A (R12202, EC 2.7.8.43). Catalysed by lipid A ethanolaminephosphotransferase: eptA (KFZ74_11400).
* Undecaprenyl phosphate alpha-L-Ara4N + 2,3,2'3'-Tetrakis(3-hydroxytetradecanoyl)-D-glucosaminyl-1,6-beta-D-glucosamine 1,4'-bisphosphate => Lipid IIA. Undecaprenyl phosphate alpha-L-Ara4N + 2,3,2'3'-Tetrakis(3-hydroxytetradecanoyl)-D-glucosaminyl-1,6-beta-D-glucosamine 1,4'-bisphosphate <=> Lipid IIA + di-trans,poly-cis-Undecaprenyl phosphate (R09773, EC 2.4.2.43). Catalysed by 4-amino-4-deoxy-L-arabinose transferase: arnT (KFZ74_21820).
* Lipid IIA => Lipid IIB. Palmitoylphosphatidylcholine + Lipid IIA <=> 2-Acyl-sn-glycero-3-phosphocholine + Lipid IIB (R12206, EC 2.3.1.251). Catalysed by lipid IVA palmitoyltransferase: pagP (KFZ74_14525).
* 2,3,2'3'-Tetrakis(3-hydroxytetradecanoyl)-D-glucosaminyl-1,6-beta-D-glucosamine 1,4'-bisphosphate => Lipid IVB. Palmitoylphosphatidylcholine + 2,3,2'3'-Tetrakis(3-hydroxytetradecanoyl)-D-glucosaminyl-1,6-beta-D-glucosamine 1,4'-bisphosphate <=> 2-Acyl-sn-glycero-3-phosphocholine + Lipid IVB (R12187, EC 2.3.1.251). Catalysed by lipid IVA palmitoyltransferase: pagP.
* Undecaprenyl phosphate alpha-L-Ara4N + Lipid IVB => Lipid IIB. Undecaprenyl phosphate alpha-L-Ara4N + Lipid IVB <=> Lipid IIB + di-trans,poly-cis-Undecaprenyl phosphate (R12207, EC 2.4.2.43). Catalysed by 4-amino-4-deoxy-L-arabinose transferase: arnT.
* Deacyl-lipid IVA => Deacyl-lipid IVB. Palmitoylphosphatidylcholine + Deacyl-lipid IVA <=> 2-Acyl-sn-glycero-3-phosphocholine + Deacyl-lipid IVB (R12200, EC 2.3.1.251). Catalysed by lipid IVA palmitoyltransferase: pagP.
* KDO2-lipid IVA => (9Z)-Hexadec-9-enoyl-KDO2-lipid IV(A). Hexadecenoyl-[acyl-carrier protein] + KDO2-lipid IVA <=> (9Z)-Hexadec-9-enoyl-KDO2-lipid IV(A) + Acyl-carrier protein (R10906, EC 2.3.1.242). Catalysed by KDO2-lipid IV(A) palmitoleoyltransferase: lpxP (KFZ74_19700).
* (9Z)-Hexadec-9-enoyl-KDO2-lipid IV(A) => Palmitoleoyl-myristoyl-KDO2-lipid A. Tetradecanoyl-[acp] + (9Z)-Hexadec-9-enoyl-KDO2-lipid IV(A) <=> Palmitoleoyl-myristoyl-KDO2-lipid A + Acyl-carrier protein (R12197, EC 2.3.1.243). Catalysed by lauroyl-Kdo2-lipid IVA myristoyltransferase: lpxM.
* Undecaprenyl phosphate alpha-L-Ara4N + KDO2-lipid A => alpha-Kdo-(2->4)-alpha-Kdo-(2->6)-[4-P-L-Ara4N]-lipid A. KDO2-lipid A + Undecaprenyl phosphate alpha-L-Ara4N <=> alpha-Kdo-(2->4)-alpha-Kdo-(2->6)-[4-P-L-Ara4N]-lipid A + di-trans,poly-cis-Undecaprenyl phosphate (R09781, EC 2.4.2.43). Catalysed by 4-amino-4-deoxy-L-arabinose transferase: arnT.
* KDO2-lipid A => PEtN-KDO2-lipid A. Phosphatidylethanolamine + KDO2-lipid A <=> 1,2-Diacyl-sn-glycerol + PEtN-KDO2-lipid A (R11204, EC 2.7.8.42). Catalysed by KDO II ethanolaminephosphotransferase: eptB (KFZ74_19100).
* KDO2-lipid A => KDO2-lipid A 1-(2-aminoethyl diphosphate). Phosphatidylethanolamine + KDO2-lipid A <=> Diacylglycerol + KDO2-lipid A 1-(2-aminoethyl diphosphate) (R11555, EC 2.7.8.43). Catalysed by lipid A ethanolaminephosphotransferase: eptA.
* KDO2-lipid A 1-(2-aminoethyl diphosphate) => KDO2-lipid A 1,4'-bis(2-aminoethyl diphosphate). Phosphatidylethanolamine + KDO2-lipid A 1-(2-aminoethyl diphosphate) <=> Diacylglycerol + KDO2-lipid A 1,4'-bis(2-aminoethyl diphosphate) (R11557, EC 2.7.8.43). Catalysed by lipid A ethanolaminephosphotransferase: eptA.
* KDO2-lipid A => (S)-2-Hydroxymyristate-modified lipid A. KDO2-lipid A + 2-Oxoglutarate + Oxygen <=> (S)-2-Hydroxymyristate-modified lipid A + Succinate + CO2 (R12210, EC 1.14.11.-). Catalysed by beta-hydroxylase: lpxO (KFZ74_15560).
* KDO2-lipid A => C16-KDO2-lipid A. Palmitoylphosphatidylcholine + KDO2-lipid A <=> 2-Acyl-sn-glycero-3-phosphocholine + C16-KDO2-lipid A (R12211, EC 2.3.1.251). Catalysed by lipid IVA palmitoyltransferase: pagP.
* 3-Deoxy-D-manno-octulosonyl-lipid IV(A) + CMP-3-deoxy-D-manno-octulosonate <=> Di[3-deoxy-D-manno-octulosonyl]-lipid IV(A) + CMP (R06285, EC 2.4.99.13). Catalysed by 3-deoxy-D-manno-octulosonic-acid transferase: waaA.

Other genes on the map:
* rfaF (KFZ74_19320): lipopolysaccharide heptosyltransferase II [K02843; EC 2.4.99.24]
* KFZ74_19355: glycosyltransferase family 4 protein [K02844; EC 2.4.1.-]
* rfaQ (KFZ74_19350): lipopolysaccharide heptosyltransferase III [K02849; EC 2.4.99.25]

This pathway is Lipopolysaccharide biosynthesis - Pantoea dispersa.
KEGG pathway pdip00540
Class: Metabolism > Glycan biosynthesis and metabolism

Lipopolysaccharide (LPS) is the major component of the outer membrane of Gram-negative bacteria consisting of three domains: a hydrophobic anchor called lipid A, a non-repeating core oligosaccharide (OS) and a repetitive glycan polymer called O-antigen or O-polysaccharide (O-PS). The enzymes for the biosynthesis of lipid A are well conserved among Gram-negative bacterial species. The core OS connecting lipid A with O-antigen is divided into inner and outer parts. Five core types, K-12 and R1-R4, are identified in Escherichia coli, with the common inner part composed of Kdo (ketodeoxyoctulosonic acid) and Hep (heptose) residues and the outer part made of various sugar residues. O-antigen is the most variable part used for serotyping of pathogenic Escherichia coli, where about 170 types are known. All three domains are involved in toxicity, pathogenicity, antimicrobial resistance and other activities.

Modules complete in this genome:
* KDO2-lipid A biosynthesis, Raetz pathway, LpxL-LpxM type (M00060)
